Organism: Chitinophaga skermanii. Proteins placed by automatic annotation (unreviewed entries).

Sub-pathway: N-formimidoyl-L-glutamate from L-histidine
Step 1 of 3: histidine ammonia-lyase (EC 4.3.1.3). Genes: LX64_03487 (A0A327QD22)
  L-histidine = trans-urocanate + NH4(+) [RHEA:21232]
Step 2 of 3: urocanate hydratase (EC 4.2.1.49). Genes: hutU (LX64_03486, A0A327QF13)
  4-imidazolone-5-propanoate = trans-urocanate + H2O [RHEA:13101]

Sub-pathway: L-glutamate from N-formimidoyl-L-glutamate (hydrolase route)
Step 1 of 1: formimidoylglutamase (EC 3.5.3.8). Genes: hutG (LX64_03484, A0A327QCV6)
  N-formimidoyl-L-glutamate + H2O = formamide + L-glutamate [RHEA:22492]

Pathway: L-histidine degradation into L-glutamate (amino-acid degradation) in Chitinophaga skermanii.
